L-serine biosynthesis in Thermoanaerobacter pseudethanolicus ATCC 33223

Class: Amino-acid biosynthesis. Proteins placed by automatic annotation (unreviewed entries).

Sub-pathway: L-serine from 3-phospho-D-glycerate
Step 1 of 3: phosphoglycerate dehydrogenase (EC 1.1.1.95); 2-oxoglutarate reductase (EC 1.1.1.399). Genes: Teth39_0145 (B0KBD9)
  (2R)-3-phosphoglycerate + NAD(+) = 3-phosphooxypyruvate + NADH + H(+) [RHEA:12641]
  (R)-2-hydroxyglutarate + NAD(+) = 2-oxoglutarate + NADH + H(+) [RHEA:49612]
